Tetrahydrofolate biosynthesis in Temnothorax curvispinosus

Class: Cofactor biosynthesis. Proteins placed by automatic annotation (unreviewed entries).

Sub-pathway: 5,6,7,8-tetrahydrofolate from 7,8-dihydrofolate
Step 1 of 1: dihydrofolate reductase (EC 1.5.1.3). Genes: LOC112459510 (A0A6J1QAW4)
  (6S)-5,6,7,8-tetrahydrofolate + NADP(+) = 7,8-dihydrofolate + NADPH + H(+) [RHEA:15009]
